Sucrose metabolism in Halalkalibacter wakoensis JCM 9140

Class: Glycan biosynthesis. Proteins placed by automatic annotation (unreviewed entries).

Other members. Genes: JCM9140_2929 (W4Q4B2)
